CMP-3-deoxy-D-manno-octulosonate biosynthesis in Cognaticolwellia beringensis

Class: Nucleotide-sugar biosynthesis. Proteins placed by automatic annotation (unreviewed entries).

Sub-pathway: CMP-3-deoxy-D-manno-octulosonate from 3-deoxy-D-manno-octulosonate and CTP
Step 1 of 1: 3-deoxy-manno-octulosonate cytidylyltransferase (EC 2.7.7.38). Genes: kdsB (B5D82_14570, A0A222GB65)
  3-deoxy-alpha-D-manno-oct-2-ulosonate + CTP = CMP-3-deoxy-beta-D-manno-octulosonate + diphosphate [RHEA:23448]
